L-leucine degradation in Polioptila caerulea

Class: Amino-acid degradation. Proteins placed by automatic annotation (unreviewed entries).

Sub-pathway: (S)-3-hydroxy-3-methylglutaryl-CoA from 3-isovaleryl-CoA
Step 1 of 3: isovaleryl-CoA dehydrogenase (EC 1.3.8.4); short-chain acyl-CoA dehydrogenase (EC 1.3.8.1). Genes: Ivd (POLCAE_R13491, A0A7K5EGE5)
  3-methylbutanoyl-CoA + oxidized [electron-transfer flavoprotein] + H(+) = 3-methylbut-2-enoyl-CoA + reduced [electron-transfer flavoprotein] [RHEA:12276]
  butanoyl-CoA + oxidized [electron-transfer flavoprotein] + H(+) = (2E)-butenoyl-CoA + reduced [electron-transfer flavoprotein] [RHEA:24004]
  pentanoyl-CoA + oxidized [electron-transfer flavoprotein] + H(+) = (2E)-pentenoyl-CoA + reduced [electron-transfer flavoprotein] [RHEA:43456]
  hexanoyl-CoA + oxidized [electron-transfer flavoprotein] + H(+) = (2E)-hexenoyl-CoA + reduced [electron-transfer flavoprotein] [RHEA:43464]
Step 2 of 3: methylcrotonoyl-CoA carboxylase (EC 6.4.1.4). Genes: Mccc2 (POLCAE_R05756, A0A7K5DTI6), POLCAE_R08700 (A0A7K5E6A5)
  3-methylbut-2-enoyl-CoA + hydrogencarbonate + ATP = 3-methyl-(2E)-glutaconyl-CoA + ADP + phosphate + H(+) [RHEA:13589]
